EMBL GEMs Magnetospirillum magneticum AMB 1: Glycerophospholipid metabolism
Organism: Magnetospirillum magneticum AMB 1
109 reactions and 15 genes.
The model file names no subsystems; reactions are grouped by the subsystem or pathway that their identifiers have in BiGG, VMH, KEGG or MetaCyc, so a group may be only a fragment of its pathway.

1. Acyl-(acyl carrier protein):phosphate acyltransferase (C12:0) (ACPPAT120)
   Dodecanoyl-ACP (n-C12:0ACP) + H+ + Phosphate → Acyl carrier protein + Dodecanoly-phosphate (n-C12:0)  (cytosol)
   Genes: WP_011384749.1

2. Acyl-phosphate:glycerol-3-phosphate acyltransferase (C12:0) (APG3PAT120)
   Dodecanoly-phosphate (n-C12:0) + Glycerol 3-phosphate → 1-dodecanoyl-sn-glycerol 3-phosphate + H+ + Phosphate  (cytosol)
   Genes: WP_011385971.1

3. 1-tetradecanoyl-sn-glycerol 3-phosphate O-acyltransferase (n-C12:0) (AGPAT120), EC 2.3.1.51
   1-dodecanoyl-sn-glycerol 3-phosphate + Dodecanoyl-ACP (n-C12:0ACP) → Acyl carrier protein + 1,2-didodecanoyl-sn-glycerol 3-phosphate  (cytosol)
   Genes: WP_011386789.1 or WP_011386806.1

4. CDP-diacylglycerol synthetase (n-C12:0) (DASYN120), EC 2.7.7.41
   CTP + H+ + 1,2-didodecanoyl-sn-glycerol 3-phosphate → CDP-1,2-didodecanoylglycerol + Diphosphate  (cytosol)
   Genes: WP_011384874.1

5. Phosphatidylglycerol synthase (n-C12:0) (PGSA120), EC 2.7.8.5
   CDP-1,2-didodecanoylglycerol + Glycerol 3-phosphate → CMP + H+ + Phosphatidylglycerophosphate (didodecanoyl, n-C12:0)  (cytosol)
   Genes: WP_011386153.1

6. Phosphatidylglycerol phosphate phosphatase (n-C14:0) (PGPP120), EC 3.1.3.27
   H2O + Phosphatidylglycerophosphate (didodecanoyl, n-C12:0) → Phosphatidylglycerol (didodecanoyl, n-C12:0) + Phosphate  (cytosol)
   Genes: WP_011384928.1

7. Acyl-(acyl carrier protein):phosphate acyltransferase (C14:0) (ACPPAT140)
   H+ + Myristoyl-ACP (n-C14:0ACP) + Phosphate → Acyl carrier protein + Tetradecanoyl-phosphate (n-C14:0)  (cytosol)
   Genes: WP_011384749.1

8. Acyl-phosphate:glycerol-3-phosphate acyltransferase (C14:0) (APG3PAT140)
   Glycerol 3-phosphate + Tetradecanoyl-phosphate (n-C14:0) → 1-tetradecanoyl-sn-glycerol 3-phosphate + H+ + Phosphate  (cytosol)
   Genes: WP_011385971.1

9. 1-tetradecanoyl-sn-glycerol 3-phosphate O-acyltransferase (n-C14:0) (AGPAT140), EC 2.3.1.51
   1-tetradecanoyl-sn-glycerol 3-phosphate + Myristoyl-ACP (n-C14:0ACP) → Acyl carrier protein + 1,2-ditetradecanoyl-sn-glycerol 3-phosphate  (cytosol)
   Genes: WP_011386789.1 or WP_011386806.1

10. CDP-diacylglycerol synthetase (n-C14:0) (DASYN140), EC 2.7.7.41
   CTP + H+ + 1,2-ditetradecanoyl-sn-glycerol 3-phosphate → CDP-1,2-ditetradecanoylglycerol + Diphosphate  (cytosol)
   Genes: WP_011384874.1

11. Phosphatidylglycerol synthase (n-C14:0) (PGSA140)
   CDP-1,2-ditetradecanoylglycerol + Glycerol 3-phosphate → CMP + H+ + Phosphatidylglycerophosphate (ditetradecanoyl, n-C14:0)  (cytosol)
   Genes: WP_011386153.1

12. Phosphatidylglycerol phosphate phosphatase (n-C14:0) (PGPP140)
   H2O + Phosphatidylglycerophosphate (ditetradecanoyl, n-C14:0) → Phosphatidylglycerol (ditetradecanoyl, n-C14:0) + Phosphate  (cytosol)
   Genes: WP_011384928.1

13. Acyl-(acyl carrier protein):phosphate acyltransferase (C14:1) (ACPPAT141)
   H+ + Phosphate + Cis-tetradec-7-enoyl-[acyl-carrier protein] (n-C14:1) → Acyl carrier protein + Tetradecanoyl-phosphate (n-C14:1)  (cytosol)
   Genes: WP_011384749.1

14. Acyl-phosphate:glycerol-3-phosphate acyltransferase (C14:1) (APG3PAT141)
   Glycerol 3-phosphate + Tetradecanoyl-phosphate (n-C14:1) → 1-tetradec-7-enoyl-sn-glycerol 3-phosphate + H+ + Phosphate  (cytosol)
   Genes: WP_011385971.1

15. 1-tetradec-7-enoyl-sn-glycerol 3-phosphate O-acyltransferase (n-C14:1) (AGPAT141), EC 2.3.1.51
   1-tetradec-7-enoyl-sn-glycerol 3-phosphate + Cis-tetradec-7-enoyl-[acyl-carrier protein] (n-C14:1) → Acyl carrier protein + 1,2-ditetradec-7-enoyl-sn-glycerol 3-phosphate  (cytosol)
   Genes: WP_011386789.1

16. CDP-diacylglycerol synthetase (n-C14:1) (DASYN141), EC 2.7.7.41
   CTP + H+ + 1,2-ditetradec-7-enoyl-sn-glycerol 3-phosphate → CDP-1,2-ditetradec-7-enoylglycerol + Diphosphate  (cytosol)
   Genes: WP_011384874.1

17. Phosphatidylglycerol synthase (n-C14:1) (PGSA141)
   CDP-1,2-ditetradec-7-enoylglycerol + Glycerol 3-phosphate → CMP + H+ + Phosphatidylglycerophosphate (ditetradec-7-enoyl, n-C14:1)  (cytosol)
   Genes: WP_011386153.1

18. Phosphatidylglycerol phosphate phosphatase (n-C14:1) (PGPP141)
   H2O + Phosphatidylglycerophosphate (ditetradec-7-enoyl, n-C14:1) → Phosphatidylglycerol (ditetradec-7-enoyl, n-C14:1) + Phosphate  (cytosol)
   Genes: WP_011384928.1

19. Acyl-(acyl carrier protein):phosphate acyltransferase (C16:0) (ACPPAT160)
   H+ + Palmitoyl-ACP (n-C16:0ACP) + Phosphate → Acyl carrier protein + Hexadecanoyl-phosphate (n-C16:0)  (cytosol)
   Genes: WP_011384749.1

20. Acyl-phosphate:glycerol-3-phosphate acyltransferase (C16:0) (APG3PAT160)
   Glycerol 3-phosphate + Hexadecanoyl-phosphate (n-C16:0) → 1-hexadecanoyl-sn-glycerol 3-phosphate + H+ + Phosphate  (cytosol)
   Genes: WP_011385971.1

21. 1-hexadecanoyl-sn-glycerol 3-phosphate O-acyltransferase (n-C16:0) (AGPAT160), EC 2.3.1.51
   1-hexadecanoyl-sn-glycerol 3-phosphate + Palmitoyl-ACP (n-C16:0ACP) → Acyl carrier protein + 1,2-dihexadecanoyl-sn-glycerol 3-phosphate  (cytosol)
   Genes: WP_011386789.1 or WP_011386806.1

22. CDP-diacylglycerol synthetase (n-C16:0) (DASYN160), EC 2.7.7.41
   CTP + H+ + 1,2-dihexadecanoyl-sn-glycerol 3-phosphate → CDP-1,2-dihexadecanoylglycerol + Diphosphate  (cytosol)
   Genes: WP_011384874.1

23. CDPPT160
   CDP-1,2-dihexadecanoylglycerol + Myo-Inositol → CMP + H+ + Phosphatidyl 1D myo inositol  (cytosol)

24. Phosphatidylglycerol synthase (n-C16:0) (PGSA160), EC 2.7.8.5
   CDP-1,2-dihexadecanoylglycerol + Glycerol 3-phosphate → CMP + H+ + Phosphatidylglycerophosphate (dihexadecanoyl, n-C16:0)  (cytosol)
   Genes: WP_011386153.1

25. Phosphatidylserine syntase (n-C16:0) (PSSA160), EC 2.7.8.8
   CDP-1,2-dihexadecanoylglycerol + L-Serine → CMP + H+ + Phosphatidylserine (dihexadecanoyl, n-C16:0)  (cytosol)
   Genes: WP_011383046.1

26. Phosphatidylserine decarboxylase (n-C16:0) (PSD160), EC 4.1.1.65
   H+ + Phosphatidylserine (dihexadecanoyl, n-C16:0) → CO2 + Phosphatidylethanolamine (dihexadecanoyl, n-C16:0)  (cytosol)
   Genes: WP_011383047.1

27. Acyl-(acyl carrier protein):phosphate acyltransferase (C16:1) (ACPPAT161)
   H+ + Cis-hexadec-9-enoyl-[acyl-carrier protein] (n-C16:1) + Phosphate → Acyl carrier protein + Hexadecanoyl-phosphate (n-C16:1)  (cytosol)
   Genes: WP_011384749.1

28. Acyl-phosphate:glycerol-3-phosphate acyltransferase (C16:1) (APG3PAT161)
   Glycerol 3-phosphate + Hexadecanoyl-phosphate (n-C16:1) → 1-hexadec-9-enoyl-sn-glycerol 3-phosphate + H+ + Phosphate  (cytosol)
   Genes: WP_011385971.1

29. 1-hexadec-7-enoyl-sn-glycerol 3-phosphate O-acyltransferase (n-C16:1) (AGPAT161), EC 2.3.1.51
   1-hexadec-9-enoyl-sn-glycerol 3-phosphate + Cis-hexadec-9-enoyl-[acyl-carrier protein] (n-C16:1) → Acyl carrier protein + 1,2-dihexadec-9-enoyl-sn-glycerol 3-phosphate  (cytosol)
   Genes: WP_011386789.1 or WP_011386806.1

30. CDP-diacylglycerol synthetase (n-C16:1) (DASYN161), EC 2.7.7.41
   CTP + H+ + 1,2-dihexadec-9-enoyl-sn-glycerol 3-phosphate → CDP-1,2-dihexadec-9-enoylglycerol + Diphosphate  (cytosol)
   Genes: WP_011384874.1

31. Phosphatidylglycerol synthase (n-C16:1) (PGSA161), EC 2.7.8.5
   CDP-1,2-dihexadec-9-enoylglycerol + Glycerol 3-phosphate → CMP + H+ + Phosphatidylglycerophosphate (dihexadec-9-enoyl, n-C16:1)  (cytosol)
   Genes: WP_011386153.1

32. Phosphatidylglycerol phosphate phosphatase (n-C16:1) (PGPP161), EC 3.1.3.27
   H2O + Phosphatidylglycerophosphate (dihexadec-9-enoyl, n-C16:1) → Phosphatidylglycerol (dihexadec-9-enoyl, n-C16:1) + Phosphate  (cytosol)
   Genes: WP_011384928.1

33. Acyl-(acyl carrier protein):phosphate acyltransferase (C18:0) (ACPPAT180)
   H+ + Octadecanoyl-ACP (n-C18:0ACP) + Phosphate → Acyl carrier protein + Octadecanoyl-phosphate (n-C18:0)  (cytosol)
   Genes: WP_011384749.1

34. Acyl-phosphate:glycerol-3-phosphate acyltransferase (C18:0) (APG3PAT180)
   Glycerol 3-phosphate + Octadecanoyl-phosphate (n-C18:0) → 1-octadecanoyl-sn-glycerol 3-phosphate + H+ + Phosphate  (cytosol)
   Genes: WP_011385971.1

35. 1-octadecanoyl-sn-glycerol 3-phosphate O-acyltransferase (n-C18:0) (AGPAT180), EC 2.3.1.51
   1-octadecanoyl-sn-glycerol 3-phosphate + Octadecanoyl-ACP (n-C18:0ACP) → Acyl carrier protein + 1,2-dioctadecanoyl-sn-glycerol 3-phosphate  (cytosol)
   Genes: WP_011386789.1 or WP_011386806.1

36. CDP-diacylglycerol synthetase (n-C18:0) (DASYN180), EC 2.7.7.41
   CTP + H+ + 1,2-dioctadecanoyl-sn-glycerol 3-phosphate → CDP-1,2-dioctadecanoylglycerol + Diphosphate  (cytosol)
   Genes: WP_011384874.1

37. Phosphatidylglycerol synthase (n-C18:0) (PGSA180), EC 2.7.8.5
   CDP-1,2-dioctadecanoylglycerol + Glycerol 3-phosphate → CMP + H+ + Phosphatidylglycerophosphate (dioctadecanoyl, n-C18:0)  (cytosol)
   Genes: WP_011386153.1

38. Phosphatidylserine syntase (n-C18:0) (PSSA180), EC 2.7.8.8
   CDP-1,2-dioctadecanoylglycerol + L-Serine → CMP + H+ + Phosphatidylserine (dioctadecanoyl, n-C18:0)  (cytosol)
   Genes: WP_011383046.1

39. Phosphatidylserine decarboxylase (n-C18:0) (PSD180), EC 4.1.1.65
   H+ + Phosphatidylserine (dioctadecanoyl, n-C18:0) → CO2 + Phosphatidylethanolamine (dioctadecanoyl, n-C18:0)  (cytosol)
   Genes: WP_011383047.1

40. Acyl-(acyl carrier protein):phosphate acyltransferase (C18:1) (ACPPAT181)
   H+ + Cis-octadec-11-enoyl-[acyl-carrier protein] (n-C18:1) + Phosphate → Acyl carrier protein + Octadecanoyl-phosphate (n-C18:1)  (cytosol)
   Genes: WP_011384749.1

41. Acyl-phosphate:glycerol-3-phosphate acyltransferase (C18:1) (APG3PAT181)
   Glycerol 3-phosphate + Octadecanoyl-phosphate (n-C18:1) → 1-octadec-11-enoyl-sn-glycerol 3-phosphate + H+ + Phosphate  (cytosol)
   Genes: WP_011385971.1

42. 1-octadec-7-enoyl-sn-glycerol 3-phosphate O-acyltransferase (n-C18:1) (AGPAT181), EC 2.3.1.51
   1-octadec-11-enoyl-sn-glycerol 3-phosphate + Cis-octadec-11-enoyl-[acyl-carrier protein] (n-C18:1) → Acyl carrier protein + 1,2-dioctadec-11-enoyl-sn-glycerol 3-phosphate  (cytosol)
   Genes: WP_011386789.1 or WP_011386806.1

43. CDP-diacylglycerol synthetase (n-C18:1) (DASYN181), EC 2.7.7.41
   CTP + H+ + 1,2-dioctadec-11-enoyl-sn-glycerol 3-phosphate → CDP-1,2-dioctadec-11-enoylglycerol + Diphosphate  (cytosol)
   Genes: WP_011384874.1

44. Phosphatidylglycerol synthase (n-C18:1) (PGSA181), EC 2.7.8.5
   CDP-1,2-dioctadec-11-enoylglycerol + Glycerol 3-phosphate → CMP + H+ + Phosphatidylglycerophosphate (dioctadec-11-enoyl, n-C18:1)  (cytosol)
   Genes: WP_011386153.1

45. Phosphatidylglycerol phosphate phosphatase (n-C18:1) (PGPP181), EC 3.1.3.27
   H2O + Phosphatidylglycerophosphate (dioctadec-11-enoyl, n-C18:1) → Phosphatidylglycerol (dioctadec-11-enoyl, n-C18:1) + Phosphate  (cytosol)
   Genes: WP_011384928.1

46. Diacylglycerol kinase (n-C12:0) (DAGK120)
   1,2-Diacyl-sn-glycerol (didodecanoyl, n-C12:0) + ATP → ADP + H+ + 1,2-didodecanoyl-sn-glycerol 3-phosphate  (cytosol)
   Genes: WP_050750788.1

47. Diacylglycerol kinase (n-C14:0) (DAGK140)
   1,2-Diacyl-sn-glycerol (ditetradecanoyl, n-C14:0) + ATP → ADP + H+ + 1,2-ditetradecanoyl-sn-glycerol 3-phosphate  (cytosol)
   Genes: WP_050750788.1

48. Diacylglycerol kinase (n-C14:1) (DAGK141)
   1,2-Diacyl-sn-glycerol (ditetradec-7-enoyl, n-C14:1) + ATP → ADP + H+ + 1,2-ditetradec-7-enoyl-sn-glycerol 3-phosphate  (cytosol)
   Genes: WP_050750788.1

49. Diacylglycerol kinase (n-C16:0) (DAGK160), EC 2.7.1.107
   1,2-Diacyl-sn-glycerol (dihexadecanoyl, n-C16:0) + ATP → ADP + H+ + 1,2-dihexadecanoyl-sn-glycerol 3-phosphate  (cytosol)
   Genes: WP_050750788.1

50. Diacylglycerol kinase (n-C16:1) (DAGK161)
   1,2-Diacyl-sn-glycerol (dihexadec-9-enoyl, n-C16:1) + ATP → ADP + H+ + 1,2-dihexadec-9-enoyl-sn-glycerol 3-phosphate  (cytosol)
   Genes: WP_050750788.1

51. Diacylglycerol kinase (n-C18:0) (DAGK180)
   1,2-Diacyl-sn-glycerol (dioctadecanoyl, n-C18:0) + ATP → ADP + H+ + 1,2-dioctadecanoyl-sn-glycerol 3-phosphate  (cytosol)
   Genes: WP_050750788.1

52. Diacylglycerol kinase (n-C18:1) (DAGK181)
   1,2-Diacyl-sn-glycerol (dioctadec-11-enoyl, n-C18:1) + ATP → ADP + H+ + 1,2-dioctadec-11-enoyl-sn-glycerol 3-phosphate  (cytosol)
   Genes: WP_050750788.1

53. Lysophospholipase L2 (2-acylglycerophosphoethanolamine, n-C16:0) (LPLIPAL2E160), EC 3.1.1.5
   2-Acyl-sn-glycero-3-phosphoethanolamine (n-C16:0) + H2O → Sn-Glycero-3-phosphoethanolamine + H+ + Hexadecanoate (n-C16:0)  (cytosol)
   Genes: WP_011386563.1

54. Glycerophosphodiester phosphodiesterase (Glycerophosphoethanolamine) (GPDDA2), EC 3.1.4.46
   Sn-Glycero-3-phosphoethanolamine + H2O → Ethanolamine + Glycerol 3-phosphate + H+  (cytosol)
   Genes: WP_011382970.1

55. Glycerol-3-phosphate dehydrogenase (NAD) (G3PD1), EC 1.1.1.94
   Glycerol 3-phosphate + NAD+ ⇌ Dihydroxyacetone phosphate + H+ + NADH  (cytosol)
   Genes: WP_011386171.1

56. 2-acyl-glycerophospho-ethanolamine acyltransferase (n-C16:0) (2AGPEAT160), EC 2.3.1.40
   2-Acyl-sn-glycero-3-phosphoethanolamine (n-C16:0) + ATP + Hexadecanoate (n-C16:0) → AMP + Phosphatidylethanolamine (dihexadecanoyl, n-C16:0) + Diphosphate  (cytosol)
   Genes: WP_011385349.1

57. 2-acyl-glycerophospho-glycerol acyltransferase (n-C16:0) (2AGPGAT160)
   2-Acyl-sn-glycero-3-phosphoglycerol (n-C16:0) + ATP + Hexadecanoate (n-C16:0) → AMP + Phosphatidylglycerol (dihexadecanoyl, n-C16:0) + Diphosphate  (cytosol)
   Genes: WP_011385349.1

58. Lysophospholipase L2 (2-acylglycerophosphoethanolamine, n-C18:0) (LPLIPAL2E180), EC 3.1.1.5
   2-Acyl-sn-glycero-3-phosphoethanolamine (n-C18:0) + H2O → Sn-Glycero-3-phosphoethanolamine + H+ + Octadecanoate (n-C18:0)  (cytosol)
   Genes: WP_011386563.1

59. 2-acyl-glycerophospho-ethanolamine acyltransferase (n-C18:0) (2AGPEAT180), EC 2.3.1.40
   2-Acyl-sn-glycero-3-phosphoethanolamine (n-C18:0) + ATP + Octadecanoate (n-C18:0) → AMP + Phosphatidylethanolamine (dioctadecanoyl, n-C18:0) + Diphosphate  (cytosol)
   Genes: WP_011385349.1

60. 2-acyl-glycerophospho-glycerol acyltransferase (n-C18:0) (2AGPGAT180)
   2-Acyl-sn-glycero-3-phosphoglycerol (n-C18:0) + ATP + Octadecanoate (n-C18:0) → AMP + Phosphatidylglycerol (dioctadecanoyl, n-C18:0) + Diphosphate  (cytosol)
   Genes: WP_011385349.1

61. Lysophospholipase L2 (2-acylglycerophosphoglycerol, n-C12:0) (LPLIPAL2G120)
   2-Acyl-sn-glycero-3-phosphoglycerol (n-C12:0) + H2O → Dodecanoate (n-C12:0) + Glycerophosphoglycerol + H+  (cytosol)

62. 2-acyl-glycerophospho-ethanolamine acyltransferase (n-C12:0) (2AGPEAT120)
   2-Acyl-sn-glycero-3-phosphoethanolamine (n-C12:0) + ATP + Dodecanoate (n-C12:0) → AMP + Phosphatidylethanolamine (didodecanoyl, n-C12:0) + Diphosphate  (cytosol)
   Genes: WP_011385349.1

63. 2-acyl-glycerophospho-glycerol acyltransferase (n-C12:0) (2AGPGAT120)
   2-Acyl-sn-glycero-3-phosphoglycerol (n-C12:0) + ATP + Dodecanoate (n-C12:0) → AMP + Phosphatidylglycerol (didodecanoyl, n-C12:0) + Diphosphate  (cytosol)
   Genes: WP_011385349.1

64. Glycerophosphodiester phosphodiesterase (Glycerophosphoglycerol) (GPDDA4), EC 3.1.4.46
   Glycerophosphoglycerol + H2O → Glycerol + Glycerol 3-phosphate + H+  (cytosol)
   Genes: WP_011382970.1

65. Lysophospholipase L2 (2-acylglycerophosphoglycerol, n-C14:0) (LPLIPAL2G140)
   2-Acyl-sn-glycero-3-phosphoglycerol (n-C14:0) + H2O → Glycerophosphoglycerol + H+ + Tetradecanoate (n-C14:0)  (cytosol)

66. 2-acyl-glycerophospho-ethanolamine acyltransferase (n-C14:0) (2AGPEAT140)
   2-Acyl-sn-glycero-3-phosphoethanolamine (n-C14:0) + ATP + Tetradecanoate (n-C14:0) → AMP + Phosphatidylethanolamine (ditetradecanoyl, n-C14:0) + Diphosphate  (cytosol)
   Genes: WP_011385349.1

67. 2-acyl-glycerophospho-glycerol acyltransferase (n-C14:0) (2AGPGAT140)
   2-Acyl-sn-glycero-3-phosphoglycerol (n-C14:0) + ATP + Tetradecanoate (n-C14:0) → AMP + Phosphatidylglycerol (ditetradecanoyl, n-C14:0) + Diphosphate  (cytosol)
   Genes: WP_011385349.1

68. Lysophospholipase L2 (2-acylglycerophosphoglycerol, n-C14:1) (LPLIPAL2G141)
   2-Acyl-sn-glycero-3-phosphoglycerol (n-C14:1) + H2O → Glycerophosphoglycerol + H+ + Tetradecenoate (n-C14:1)  (cytosol)

69. 2-acyl-glycerophospho-ethanolamine acyltransferase (n-C14:1) (2AGPEAT141)
   2-Acyl-sn-glycero-3-phosphoethanolamine (n-C14:1) + ATP + Tetradecenoate (n-C14:1) → AMP + Phosphatidylethanolamine (ditetradec-7-enoyl, n-C14:1) + Diphosphate  (cytosol)
   Genes: WP_011385349.1

70. 2-acyl-glycerophospho-glycerol acyltransferase (n-C14:1) (2AGPGAT141)
   2-Acyl-sn-glycero-3-phosphoglycerol (n-C14:1) + ATP + Tetradecenoate (n-C14:1) → AMP + Phosphatidylglycerol (ditetradec-7-enoyl, n-C14:1) + Diphosphate  (cytosol)
   Genes: WP_011385349.1

71. Lysophospholipase L2 (2-acylglycerophosphoglycerol, n-C16:1) (LPLIPAL2G161)
   2-Acyl-sn-glycero-3-phosphoglycerol (n-C16:1) + H2O → Glycerophosphoglycerol + H+ + Hexadecenoate (n-C16:1)  (cytosol)

72. 2-acyl-glycerophospho-ethanolamine acyltransferase (n-C16:1) (2AGPEAT161)
   2-Acyl-sn-glycero-3-phosphoethanolamine (n-C16:1) + ATP + Hexadecenoate (n-C16:1) → AMP + Phosphatidylethanolamine (dihexadec-9enoyl, n-C16:1) + Diphosphate  (cytosol)
   Genes: WP_011385349.1

73. 2-acyl-glycerophospho-glycerol acyltransferase (n-C16:1) (2AGPGAT161)
   2-Acyl-sn-glycero-3-phosphoglycerol (n-C16:1) + ATP + Hexadecenoate (n-C16:1) → AMP + Phosphatidylglycerol (dihexadec-9-enoyl, n-C16:1) + Diphosphate  (cytosol)
   Genes: WP_011385349.1

74. Lysophospholipase L2 (2-acylglycerophosphoglycerol, n-C18:1) (LPLIPAL2G181)
   2-Acyl-sn-glycero-3-phosphoglycerol (n-C18:1) + H2O → Glycerophosphoglycerol + H+ + Octadecenoate (n-C18:1)  (cytosol)

75. 2-acyl-glycerophospho-ethanolamine acyltransferase (n-C18:1) (2AGPEAT181)
   2-Acyl-sn-glycero-3-phosphoethanolamine (n-C18:1) + ATP + Octadecenoate (n-C18:1) → AMP + Phosphatidylethanolamine (dioctadec-11-enoyl, n-C18:1) + Diphosphate  (cytosol)
   Genes: WP_011385349.1

76. 2-acyl-glycerophospho-glycerol acyltransferase (n-C18:1) (2AGPGAT181)
   2-Acyl-sn-glycero-3-phosphoglycerol (n-C18:1) + ATP + Octadecenoate (n-C18:1) → AMP + Phosphatidylglycerol (dioctadec-11-enoyl, n-C18:1) + Diphosphate  (cytosol)
   Genes: WP_011385349.1

77. Phosphatidate phosphatase (periplasmic, n-C12:0) (PAPA120pp)
   H2O + 1,2-didodecanoyl-sn-glycerol 3-phosphate → 1,2-Diacyl-sn-glycerol (didodecanoyl, n-C12:0) + Phosphate  (periplasm)

78. Phosphatidate phosphatase (periplasmic, n-C14:0) (PAPA140pp)
   H2O + 1,2-ditetradecanoyl-sn-glycerol 3-phosphate → 1,2-Diacyl-sn-glycerol (ditetradecanoyl, n-C14:0) + Phosphate  (periplasm)

79. Phosphatidate phosphatase (periplasmic, n-C14:1) (PAPA141pp)
   H2O + 1,2-ditetradec-7-enoyl-sn-glycerol 3-phosphate → 1,2-Diacyl-sn-glycerol (ditetradec-7-enoyl, n-C14:1) + Phosphate  (periplasm)

80. Phosphatidate phosphatase (periplasmic, n-C16:1) (PAPA161pp)
   H2O + 1,2-dihexadec-9-enoyl-sn-glycerol 3-phosphate → 1,2-Diacyl-sn-glycerol (dihexadec-9-enoyl, n-C16:1) + Phosphate  (periplasm)

81. Phosphatidate phosphatase (periplasmic, n-C18:0) (PAPA180pp)
   H2O + 1,2-dioctadecanoyl-sn-glycerol 3-phosphate → 1,2-Diacyl-sn-glycerol (dioctadecanoyl, n-C18:0) + Phosphate  (periplasm)

82. Phosphatidate phosphatase (periplasmic, n-C18:1) (PAPA181pp)
   H2O + 1,2-dioctadec-11-enoyl-sn-glycerol 3-phosphate → 1,2-Diacyl-sn-glycerol (dioctadec-11-enoyl, n-C18:1) + Phosphate  (periplasm)

83. Phosphatidylglycerol phosphate phosphatase (periplasm, n-C14:0) (PGPP120pp), EC 3.1.3.27
   H2O + Phosphatidylglycerophosphate (didodecanoyl, n-C12:0) → Phosphatidylglycerol (didodecanoyl, n-C12:0) + Phosphate  (periplasm)
   Genes: WP_011384928.1

84. Phospholipase A1 (phosphatidylglycerol, n-C12:0) (periplasm) (PLIPA1G120pp)
   H2O + Phosphatidylglycerol (didodecanoyl, n-C12:0) → 2-Acyl-sn-glycero-3-phosphoglycerol (n-C12:0) + Dodecanoate (n-C12:0) + H+  (periplasm)

85. Phosphatidylglycerol phosphate phosphatase (periplasm, n-C14:0) (PGPP140pp)
   H2O + Phosphatidylglycerophosphate (ditetradecanoyl, n-C14:0) → Phosphatidylglycerol (ditetradecanoyl, n-C14:0) + Phosphate  (periplasm)
   Genes: WP_011384928.1

86. Phospholipase A1 (phosphatidylglycerol, n-C14:0) (periplasm) (PLIPA1G140pp)
   H2O + Phosphatidylglycerol (ditetradecanoyl, n-C14:0) → 2-Acyl-sn-glycero-3-phosphoglycerol (n-C14:0) + H+ + Tetradecanoate (n-C14:0)  (periplasm)

87. Phosphatidylglycerol phosphate phosphatase (periplasm, n-C14:1) (PGPP141pp)
   H2O + Phosphatidylglycerophosphate (ditetradec-7-enoyl, n-C14:1) → Phosphatidylglycerol (ditetradec-7-enoyl, n-C14:1) + Phosphate  (periplasm)
   Genes: WP_011384928.1

88. Phospholipase A1 (phosphatidylglycerol, n-C14:1) (periplasm) (PLIPA1G141pp)
   H2O + Phosphatidylglycerol (ditetradec-7-enoyl, n-C14:1) → 2-Acyl-sn-glycero-3-phosphoglycerol (n-C14:1) + H+ + Tetradecenoate (n-C14:1)  (periplasm)

89. Phosphatidylglycerol phosphate phosphatase (periplasm, n-C16:0) (PGPP160pp), EC 3.1.3.27
   H2O + Phosphatidylglycerophosphate (dihexadecanoyl, n-C16:0) → Phosphatidylglycerol (dihexadecanoyl, n-C16:0) + Phosphate  (periplasm)
   Genes: WP_011384928.1

90. Phospholipase A1 (phosphatidylglycerol, n-C16:0) (periplasm) (PLIPA1G160pp)
   H2O + Phosphatidylglycerol (dihexadecanoyl, n-C16:0) → 2-Acyl-sn-glycero-3-phosphoglycerol (n-C16:0) + H+ + Hexadecanoate (n-C16:0)  (periplasm)

91. Phospholipase A2 (phosphatidylglycerol, n-C16:0) (periplasm) (PLIPA2G160pp)
   H2O + Phosphatidylglycerol (dihexadecanoyl, n-C16:0) → 1-Acyl-sn-glycero-3-phosphoglycerol (n-C16:0) + H+ + Hexadecanoate (n-C16:0)  (periplasm)

92. Lysophospholipase L1 (2-acylglycerophosphoglycerol, n-C16:0) (periplasm) (LPLIPAL1G160pp)
   1-Acyl-sn-glycero-3-phosphoglycerol (n-C16:0) + H2O → Glycerophosphoglycerol + H+ + Hexadecanoate (n-C16:0)  (periplasm)
   Genes: WP_043745626.1

93. Phosphatidylglycerol phosphate phosphatase (periplasm, n-C16:1) (PGPP161pp), EC 3.1.3.27
   H2O + Phosphatidylglycerophosphate (dihexadec-9-enoyl, n-C16:1) → Phosphatidylglycerol (dihexadec-9-enoyl, n-C16:1) + Phosphate  (periplasm)
   Genes: WP_011384928.1

94. Phospholipase A1 (phosphatidylglycerol, n-C16:1) (periplasm) (PLIPA1G161pp)
   H2O + Phosphatidylglycerol (dihexadec-9-enoyl, n-C16:1) → 2-Acyl-sn-glycero-3-phosphoglycerol (n-C16:1) + H+ + Hexadecenoate (n-C16:1)  (periplasm)

95. Phosphatidylglycerol phosphate phosphatase (periplasm, n-C18:0) (PGPP180pp), EC 3.1.3.27
   H2O + Phosphatidylglycerophosphate (dioctadecanoyl, n-C18:0) → Phosphatidylglycerol (dioctadecanoyl, n-C18:0) + Phosphate  (periplasm)
   Genes: WP_011384928.1

96. Phospholipase A1 (phosphatidylglycerol, n-C18:0) (periplasm) (PLIPA1G180pp)
   H2O + Phosphatidylglycerol (dioctadecanoyl, n-C18:0) → 2-Acyl-sn-glycero-3-phosphoglycerol (n-C18:0) + H+ + Octadecanoate (n-C18:0)  (periplasm)

97. Phospholipase A2 (phosphatidylglycerol, n-C18:0) (periplasm) (PLIPA2G180pp)
   H2O + Phosphatidylglycerol (dioctadecanoyl, n-C18:0) → 1-Acyl-sn-glycero-3-phosphoglycerol (n-C18:0) + H+ + Octadecanoate (n-C18:0)  (periplasm)

98. Lysophospholipase L1 (2-acylglycerophosphoglycerol, n-C18:0) (periplasm) (LPLIPAL1G180pp)
   1-Acyl-sn-glycero-3-phosphoglycerol (n-C18:0) + H2O → Glycerophosphoglycerol + H+ + Octadecanoate (n-C18:0)  (periplasm)
   Genes: WP_043745626.1

99. Phosphatidylglycerol phosphate phosphatase (periplasm, n-C18:1) (PGPP181pp), EC 3.1.3.27
   H2O + Phosphatidylglycerophosphate (dioctadec-11-enoyl, n-C18:1) → Phosphatidylglycerol (dioctadec-11-enoyl, n-C18:1) + Phosphate  (periplasm)
   Genes: WP_011384928.1

100. Phospholipase A1 (phosphatidylglycerol, n-C18:1) (periplasm) (PLIPA1G181pp)
   H2O + Phosphatidylglycerol (dioctadec-11-enoyl, n-C18:1) → 2-Acyl-sn-glycero-3-phosphoglycerol (n-C18:1) + H+ + Octadecenoate (n-C18:1)  (periplasm)

101. Phospholipase A1 (phosphatidylethanolamine, n-C12:0) (periplasm) (PLIPA1E120pp)
   H2O + Phosphatidylethanolamine (didodecanoyl, n-C12:0) → 2-Acyl-sn-glycero-3-phosphoethanolamine (n-C12:0) + Dodecanoate (n-C12:0) + H+  (periplasm)

102. Phospholipase A1 (phosphatidylethanolamine, n-C14:0) (periplasm) (PLIPA1E140pp)
   H2O + Phosphatidylethanolamine (ditetradecanoyl, n-C14:0) → 2-Acyl-sn-glycero-3-phosphoethanolamine (n-C14:0) + H+ + Tetradecanoate (n-C14:0)  (periplasm)

103. Phospholipase A1 (phosphatidylethanolamine, n-C14:1) (periplasm) (PLIPA1E141pp)
   H2O + Phosphatidylethanolamine (ditetradec-7-enoyl, n-C14:1) → 2-Acyl-sn-glycero-3-phosphoethanolamine (n-C14:1) + H+ + Tetradecenoate (n-C14:1)  (periplasm)

104. Phospholipase A1 (phosphatidylethanolamine, n-C16:0) (periplasm) (PLIPA1E160pp), EC 3.1.1.32
   H2O + Phosphatidylethanolamine (dihexadecanoyl, n-C16:0) → 2-Acyl-sn-glycero-3-phosphoethanolamine (n-C16:0) + H+ + Hexadecanoate (n-C16:0)  (periplasm)

105. Phospholipase A1 (phosphatidylethanolamine, n-C16:1) (periplasm) (PLIPA1E161pp)
   H2O + Phosphatidylethanolamine (dihexadec-9enoyl, n-C16:1) → 2-Acyl-sn-glycero-3-phosphoethanolamine (n-C16:1) + H+ + Hexadecenoate (n-C16:1)  (periplasm)

106. Phospholipase A1 (phosphatidylethanolamine, n-C18:0) (periplasm) (PLIPA1E180pp), EC 3.1.1.32
   H2O + Phosphatidylethanolamine (dioctadecanoyl, n-C18:0) → 2-Acyl-sn-glycero-3-phosphoethanolamine (n-C18:0) + H+ + Octadecanoate (n-C18:0)  (periplasm)

107. Phospholipase A1 (phosphatidylethanolamine, n-C18:1) (periplasm) (PLIPA1E181pp)
   H2O + Phosphatidylethanolamine (dioctadec-11-enoyl, n-C18:1) → 2-Acyl-sn-glycero-3-phosphoethanolamine (n-C18:1) + H+ + Octadecenoate (n-C18:1)  (periplasm)

108. Phospholipase A2 (phosphatidate, n-C16:0) (periplasm) (PLIPA2A160pp), EC 3.1.1.4
   H2O + 1,2-dihexadecanoyl-sn-glycerol 3-phosphate → 1-hexadecanoyl-sn-glycerol 3-phosphate + H+ + Hexadecanoate (n-C16:0)  (periplasm)

109. Lysophospholipase L1 (2-acylglycerophosphotidate, n-C16:0) (periplasm) (LPLIPAL1A160pp), EC 3.1.1.5
   1-hexadecanoyl-sn-glycerol 3-phosphate + H2O → Glycerol 3-phosphate + H+ + Hexadecanoate (n-C16:0)  (periplasm)
   Genes: WP_043745626.1